# Phenylalanine, tyrosine and tryptophan biosynthesis - Cronobacter dublinensis
KEGG pathway cdm00400
Organism: Cronobacter dublinensis (Prokaryotes > Bacteria > Enterobacteria > Cronobacter)
Projected from a reference pathway through KEGG orthologs, so not all of it need apply to this organism.
Class: Metabolism > Amino acid metabolism

[Shikimate pathway, phosphoenolpyruvate + erythrose-4P => chorismate (module M00022, complete in this genome)]
1. Phosphoenolpyruvate + D-Erythrose 4-phosphate => 2-Dehydro-3-deoxy-D-arabino-heptonate 7-phosphate. Phosphoenolpyruvate + D-Erythrose 4-phosphate + H2O <=> 2-Dehydro-3-deoxy-D-arabino-heptonate 7-phosphate + Orthophosphate (R01826, EC 2.5.1.54). Catalysed by 3-deoxy-7-phosphoheptulonate synthase: AFK67_15550, AFK67_06450, AFK67_08650.
2. 2-Dehydro-3-deoxy-D-arabino-heptonate 7-phosphate => 3-Dehydroquinate. 2-Dehydro-3-deoxy-D-arabino-heptonate 7-phosphate <=> 3-Dehydroquinate + Orthophosphate (R03083, EC 4.2.3.4). Catalysed by 3-dehydroquinate synthase: aroB (AFK67_19085).
3. 3-Dehydroquinate <=> 3-Dehydroshikimate. 3-Dehydroquinate <=> 3-Dehydroshikimate + H2O (R03084, EC 4.2.1.10). Catalysed by 3-dehydroquinate dehydratase II: AFK67_01880.
4. 3-Dehydroshikimate <=> Shikimate. Shikimate + NADP+ <=> 3-Dehydroshikimate + NADPH + H+ (R02413, EC 1.1.1.25). Catalysed by shikimate dehydrogenase: AFK67_18660.
5. Shikimate => Shikimate 3-phosphate. ATP + Shikimate <=> ADP + Shikimate 3-phosphate (R02412, EC 2.7.1.71). Catalysed by shikimate kinase: AFK67_04835, aroK (AFK67_19090).
6. Shikimate 3-phosphate <=> 5-O-(1-Carboxyvinyl)-3-phosphoshikimate. Phosphoenolpyruvate + Shikimate 3-phosphate <=> Orthophosphate + 5-O-(1-Carboxyvinyl)-3-phosphoshikimate (R03460, EC 2.5.1.19). Catalysed by 3-phosphoshikimate 1-carboxyvinyltransferase: AFK67_07210.
7. 5-O-(1-Carboxyvinyl)-3-phosphoshikimate => Chorismate. 5-O-(1-Carboxyvinyl)-3-phosphoshikimate <=> Chorismate + Orthophosphate (R01714, EC 4.2.3.5). Catalysed by chorismate synthase: AFK67_14430.

[Tryptophan biosynthesis, chorismate => tryptophan (module M00023, complete in this genome)]
1. Chorismate => Anthranilate. Chorismate + Ammonia <=> Anthranilate + Pyruvate + H2O (R00985, EC 4.1.3.27). Catalysed by anthranilate synthase component I: AFK67_10925; anthranilate synthase/phosphoribosyltransferase: AFK67_10930. Alternatively: Chorismate + L-Glutamine <=> Anthranilate + Pyruvate + L-Glutamate (R00986, EC 4.1.3.27). Catalysed by anthranilate synthase component I: AFK67_10925; anthranilate synthase/phosphoribosyltransferase: AFK67_10930.
2. Anthranilate <=> N-(5-Phospho-D-ribosyl)anthranilate. N-(5-Phospho-D-ribosyl)anthranilate + Diphosphate <=> Anthranilate + 5-Phospho-alpha-D-ribose 1-diphosphate (R01073, EC 2.4.2.18). Catalysed by anthranilate synthase/phosphoribosyltransferase: AFK67_10930.
3. N-(5-Phospho-D-ribosyl)anthranilate <=> 1-(2-Carboxyphenylamino)-1-deoxy-D-ribulose 5-phosphate (R03509, EC 5.3.1.24). Catalysed by indole-3-glycerol phosphate synthase / phosphoribosylanthranilate isomerase: AFK67_10935.
4. 1-(2-Carboxyphenylamino)-1-deoxy-D-ribulose 5-phosphate <=> Indoleglycerol phosphate. 1-(2-Carboxyphenylamino)-1-deoxy-D-ribulose 5-phosphate <=> Indoleglycerol phosphate + CO2 + H2O (R03508, EC 4.1.1.48). Catalysed by indole-3-glycerol phosphate synthase / phosphoribosylanthranilate isomerase: AFK67_10935.
5. Indoleglycerol phosphate <=> L-Tryptophan. L-Serine + Indoleglycerol phosphate <=> L-Tryptophan + D-Glyceraldehyde 3-phosphate + H2O (R02722, EC 4.2.1.20). Catalysed by tryptophan synthase alpha chain: AFK67_10945; tryptophan synthase beta chain: AFK67_10940.

[Phenylalanine biosynthesis, chorismate => phenylpyruvate => phenylalanine (module M00024, complete in this genome)]
1. Chorismate <=> Prephenate (R01715, EC 5.4.99.5). Catalysed by chorismate mutase / prephenate dehydratase: pheA (AFK67_15535); chorismate mutase / prephenate dehydrogenase: tyrA (AFK67_15545).
2. Prephenate => Phenylpyruvate. Prephenate <=> Phenylpyruvate + H2O + CO2 (R01373, EC 4.2.1.51). Catalysed by chorismate mutase / prephenate dehydratase: pheA.
3. Phenylpyruvate <=> L-Phenylalanine. L-Phenylalanine + 2-Oxoglutarate <=> Phenylpyruvate + L-Glutamate (R00694, EC 2.6.1.1, 2.6.1.57, 2.6.1.9). Catalysed by aspartate aminotransferase: AFK67_07320; histidinol-phosphate aminotransferase: AFK67_13090; aromatic-amino-acid transaminase: AFK67_18410.

[Tyrosine biosynthesis, chorismate => HPP => tyrosine (module M00025, complete in this genome)]
1. Chorismate <=> Prephenate. Reaction R01715 (pheA, tyrA), as in step 1 of module M00024.
2. Prephenate <=> 3-(4-Hydroxyphenyl)pyruvate. Prephenate + NAD+ <=> 3-(4-Hydroxyphenyl)pyruvate + CO2 + NADH + H+ (R01728, EC 1.3.1.12). Catalysed by chorismate mutase / prephenate dehydrogenase: tyrA.
3. 3-(4-Hydroxyphenyl)pyruvate <=> L-Tyrosine. L-Tyrosine + 2-Oxoglutarate <=> 3-(4-Hydroxyphenyl)pyruvate + L-Glutamate (R00734, EC 2.6.1.1, 2.6.1.57, 2.6.1.9). Catalysed by aspartate aminotransferase: AFK67_07320; histidinol-phosphate aminotransferase: AFK67_13090; aromatic-amino-acid transaminase: AFK67_18410.

[Further reactions]
- Prephenate => L-Arogenate. Oxaloacetate + L-Arogenate <=> L-Aspartate + Prephenate (R01731, EC 2.6.1.57). Catalysed by aromatic-amino-acid transaminase: AFK67_18410.
- L-Arogenate => L-Phenylalanine. L-Arogenate <=> L-Phenylalanine + H2O + CO2 (R00691, EC 4.2.1.51). Catalysed by chorismate mutase / prephenate dehydratase: pheA.
- Indoleglycerol phosphate <=> Indole. Indoleglycerol phosphate <=> Indole + D-Glyceraldehyde 3-phosphate (R02340, EC 4.2.1.20). Catalysed by tryptophan synthase alpha chain: AFK67_10945; tryptophan synthase beta chain: AFK67_10940.
- Indole => L-Tryptophan. L-Serine + Indole <=> L-Tryptophan + H2O (R00674, EC 4.2.1.20). Catalysed by tryptophan synthase alpha chain: AFK67_10945; tryptophan synthase beta chain: AFK67_10940.

[Modules complete in this genome]
- Shikimate pathway, phosphoenolpyruvate + erythrose-4P => chorismate (M00022)
- Tryptophan biosynthesis, chorismate => tryptophan (M00023)
- Phenylalanine biosynthesis, chorismate => phenylpyruvate => phenylalanine (M00024)
- Tyrosine biosynthesis, chorismate => HPP => tyrosine (M00025)
